MapMan bin: Multi-process regulation > phosphatidylinositol and inositol phosphate system > degradation > SAC phosphoinositide phosphatase activities > SAC-group-III phosphoinositide phosphatase
Species: Salvia bowleyana
Database: MapMan bin assignment (PLAZA 5.0)
Identifier: 27.5.2.7.3
Parent bin: Multi-process regulation > phosphatidylinositol and inositol phosphate system > degradation > SAC phosphoinositide phosphatase activities

Genes assigned to this bin (2):
- SalBow1G4521
- SalBow1G6497
